One subsystem of EMBL GEMs Porphyromonas circumdentaria ATCC 51356, a genome-scale metabolic model of Porphyromonas circumdentaria ATCC 51356: 36 reactions and 7 genes.
The model file names no subsystems; reactions are grouped by the subsystem or pathway that their identifiers have in BiGG, VMH, KEGG or MetaCyc, so a group may be only a fragment of its pathway.

1. Acetaldehyde reversible transport
   Acetaldehyde [extracellular space] <=> Acetaldehyde [cytosol]
   Genes: none (spontaneous)

2. D arabinose reversible transport
   D Arabinose [extracellular space] <=> D Arabinose [cytosol]

3. Aspartate transport via proton symport (2 H)
   L-Aspartate [extracellular space] + 2 H+ [extracellular space] => L-Aspartate [cytosol] + 2 H+ [cytosol]
   Genes: WP_078736371.1

4. Butyrate transport via proton symport, reversible
   Butyrate (n-C4:0) [extracellular space] + H+ [extracellular space] <=> Butyrate (n-C4:0) [cytosol] + H+ [cytosol]

5. Benzoate transport (diffusion)
   Benzoate [extracellular space] <=> Benzoate [cytosol]
   Genes: none (spontaneous)

6. Choline transport via proton symport
   Choline [extracellular space] + H+ [extracellular space] <=> Choline [cytosol] + H+ [cytosol]

7. CO2 transporter via diffusion
   CO2 [extracellular space] <=> CO2 [cytosol]
   Genes: none (spontaneous)

8. Deoxyadenosine transport in via proton symport
   Deoxyadenosine [extracellular space] + H+ [extracellular space] => Deoxyadenosine [cytosol] + H+ [cytosol]
   Genes: WP_078736801.1

9. M-diaminopimelic acid ABC transport
   ATP [cytosol] + H2O [cytosol] + Meso-2,6-Diaminoheptanedioate [extracellular space] => Meso-2,6-Diaminoheptanedioate [cytosol] + ADP [cytosol] + H+ [cytosol] + Phosphate [cytosol]

10. Deoxycytidine transport in via proton symport
   Deoxycytidine [extracellular space] + H+ [extracellular space] => Deoxycytidine [cytosol] + H+ [cytosol]
   Genes: WP_078736801.1

11. Deoxyguanosine transport in via proton symport
   Deoxyguanosine [extracellular space] + H+ [extracellular space] => Deoxyguanosine [cytosol] + H+ [cytosol]
   Genes: WP_078736801.1

12. Deoxyinosine transport in via proton symport
   Deoxyinosine [extracellular space] + H+ [extracellular space] => Deoxyinosine [cytosol] + H+ [cytosol]
   Genes: WP_078736801.1

13. Deoxyuridine transport in via proton symport
   Deoxyuridine [extracellular space] + H+ [extracellular space] => Deoxyuridine [cytosol] + H+ [cytosol]
   Genes: WP_078736801.1

14. Ethanolamine transport via diffusion  extracellular
   Ethanolamine [extracellular space] <=> Ethanolamine [cytosol]

15. Fumarate transport via proton symport (2 H)
   Fumarate [extracellular space] + 2 H+ [extracellular space] => Fumarate [cytosol] + 2 H+ [cytosol]
   Genes: WP_078736371.1

16. D-glucose transport in via proton symport
   D-Glucose [extracellular space] + H+ [extracellular space] => D-Glucose [cytosol] + H+ [cytosol]
   Genes: WP_078737011.1

17. Guanosine transport in via proton symport
   Guanosine [extracellular space] + H+ [extracellular space] => Guanosine [cytosol] + H+ [cytosol]
   Genes: WP_078736801.1

18. Guanine reversible transport via proton symport
   Guanine [extracellular space] + H+ [extracellular space] => Guanine [cytosol] + H+ [cytosol]
   Genes: WP_078737320.1

19. H2O transport via diffusion
   H2O [extracellular space] <=> H2O [cytosol]
   Genes: none (spontaneous)

20. H2St
   Hydrogen sulfide [extracellular space] <=> Hydrogen sulfide [cytosol]
   Genes: none (spontaneous)

21. Hypoxanthine reversible transport via proton symport
   H+ [extracellular space] + Hypoxanthine [extracellular space] => H+ [cytosol] + Hypoxanthine [cytosol]
   Genes: WP_078737320.1

22. Potassium reversible transport  via proton symport
   H+ [extracellular space] + Potassium [extracellular space] => H+ [cytosol] + Potassium [cytosol]
   Genes: WP_078736737.1

23. L lactate reversible transport via proton symport
   H+ [extracellular space] + L-Lactate [extracellular space] <=> H+ [cytosol] + L-Lactate [cytosol]

24. LYStiDF
   L-Lysine [extracellular space] <=> L-Lysine [cytosol]

25. Malate transport via proton symport (2 H)
   2 H+ [extracellular space] + L-Malate [extracellular space] => 2 H+ [cytosol] + L-Malate [cytosol]
   Genes: WP_078736371.1

26. Sodium proton antiporter  HNA is 11
   Sodium [cytosol] + H+ [extracellular space] => H+ [cytosol] + Sodium [extracellular space]
   Genes: WP_078736894.1

27. Ammonia reversible transport
   Ammonium [extracellular space] <=> Ammonium [cytosol]
   Genes: none (spontaneous)

28. NMN transport via NMN glycohydrolase, EC 3.2.2.14
   H2O [cytosol] + NMN [extracellular space] => H+ [cytosol] + Nicotinamide [cytosol] + Alpha-D-Ribose 5-phosphate [cytosol]

29. O2 transport  diffusion
   O2 [extracellular space] <=> O2 [cytosol]
   Genes: none (spontaneous)

30. Pyridoxine transport via diffusion
   Pyridoxine [extracellular space] <=> Pyridoxine [cytosol]

31. Spermidine transport out via proton antiport
   Spermidine [cytosol] + H+ [extracellular space] => H+ [cytosol] + Spermidine [extracellular space]

32. Succinate transport via proton symport (2 H)
   2 H+ [extracellular space] + Succinate [extracellular space] => 2 H+ [cytosol] + Succinate [cytosol]
   Genes: WP_078736371.1

33. Thiamine transport in via proton symport
   H+ [extracellular space] + Thiamin [extracellular space] => H+ [cytosol] + Thiamin [cytosol]

34. Uracil transport via facilated diffusion
   Uracil [extracellular space] <=> Uracil [cytosol]
   Genes: WP_078737318.1

35. Uridine transport in via proton symport
   H+ [extracellular space] + Uridine [extracellular space] => H+ [cytosol] + Uridine [cytosol]
   Genes: WP_078736801.1

36. Xanthosine transport in via proton symport
   H+ [extracellular space] + Xanthosine [extracellular space] <=> H+ [cytosol] + Xanthosine [cytosol]
   Genes: WP_078736801.1

Genes: WP_078736371.1, WP_078736801.1, WP_078737011.1, WP_078737320.1, WP_078736737.1, WP_078736894.1, WP_078737318.1

Subsystem: Transport, extracellular